Organism: Pantoea coffeiphila. Proteins placed by automatic annotation (unreviewed entries).

Sub-pathway: glutaryl-CoA from L-lysine
Step 6 of 6: dihydrolipoyllysine-residue succinyltransferase (EC 2.3.1.61). Genes: CQW29_02335 (A0A2S9II80)
  N(6)-[(R)-dihydrolipoyl]-L-lysyl-[protein] + succinyl-CoA = N(6)-[(R)-S(8)-succinyldihydrolipoyl]-L-lysyl-[protein] + CoA [RHEA:15213]

Pathway: L-lysine degradation via saccharopine pathway (amino-acid degradation) in Pantoea coffeiphila.
